Galactose metabolism in Frisingicoccus caecimuris

Class: Carbohydrate metabolism. Proteins placed by automatic annotation (unreviewed entries).

Member: UDP-glucose 4-epimerase (EC 5.1.3.2). Genes: EV212_101244 (A0A4R2LL93)
  UDP-alpha-D-glucose = UDP-alpha-D-galactose [RHEA:22168]
